(R)-pantothenate biosynthesis in Noviluteimonas gilva

Class: Cofactor biosynthesis. Proteins placed by automatic annotation (unreviewed entries).

Sub-pathway: (R)-pantoate from 3-methyl-2-oxobutanoate
Step 1 of 2: 3-methyl-2-oxobutanoate hydroxymethyltransferase (EC 2.1.2.11). Genes: panB (GN331_12835, A0A7C9HUH5)
  (6R)-5,10-methylene-5,6,7,8-tetrahydrofolate + 3-methyl-2-oxobutanoate + H2O = 2-dehydropantoate + (6S)-5,6,7,8-tetrahydrofolate [RHEA:11824]

Sub-pathway: beta-alanine from L-aspartate
Step 1 of 1: aspartate 1-decarboxylase (EC 4.1.1.11). Genes: panD (GN331_12825, A0A7C9I6K1)
  L-aspartate + H(+) = beta-alanine + CO2 [RHEA:19497]

Sub-pathway: (R)-pantothenate from (R)-pantoate and beta-alanine
Step 1 of 1: pantoate--beta-alanine ligase (AMP-forming) (EC 6.3.2.1). Genes: panC (GN331_12830, A0A7C9HND0)
  (R)-pantoate + beta-alanine + ATP = (R)-pantothenate + AMP + diphosphate + H(+) [RHEA:10912]
